Organism: Actinokineospora alba. Proteins placed by automatic annotation (unreviewed entries).

Other members. Genes: pafA (SAMN05192558_101805, A0A1H0GI73)

Pathway: protein pupylation (protein modification) in Actinokineospora alba.
